CTP biosynthesis via salvage pathway in Colwellia psychrerythraea 34H

Class: Pyrimidine metabolism. Proteins placed by automatic annotation (unreviewed entries).

Sub-pathway: CTP from cytidine
Step 1 of 3: uridine/cytidine kinase (EC 2.7.1.48). Genes: udk (CPS_1974, Q483R2)
  uridine + ATP = UMP + ADP + H(+) [RHEA:16825]
  cytidine + ATP = CMP + ADP + H(+) [RHEA:24674]
